Phosphatidylethanolamine biosynthesis in Araneus ventricosus

Class: Phospholipid metabolism. Proteins placed by automatic annotation (unreviewed entries).

Sub-pathway: phosphatidylethanolamine from CDP-diacylglycerol
Step 2 of 2: phosphatidylserine decarboxylase (EC 4.1.1.65). Genes: PISD (AVEN_166947_1, A0A4Y2PRW1)
  a 1,2-diacyl-sn-glycero-3-phospho-L-serine + H(+) = a 1,2-diacyl-sn-glycero-3-phosphoethanolamine + CO2 [RHEA:20828]

Not placed at a step:
Other members. Genes: Pcyt2 (AVEN_163561_1, A0A4Y2J9G8)
